Organism: Sphingomonas pokkalii. Proteins placed by automatic annotation (unreviewed entries).

Sub-pathway: L-tryptophan from chorismate
Step 2 of 5: anthranilate phosphoribosyltransferase (EC 2.4.2.18). Genes: trpD (DD559_06815, A0A2U0SCR0)
  N-(5-phospho-beta-D-ribosyl)anthranilate + diphosphate = 5-phospho-alpha-D-ribose 1-diphosphate + anthranilate [RHEA:11768]
Step 3 of 5: phosphoribosylanthranilate isomerase (EC 5.3.1.24). Genes: trpF (DD559_18465, A0A2U0SI95)
  N-(5-phospho-beta-D-ribosyl)anthranilate = 1-(2-carboxyphenylamino)-1-deoxy-D-ribulose 5-phosphate [RHEA:21540]
Step 4 of 5: indole-3-glycerol-phosphate synthase (EC 4.1.1.48). Genes: trpC (DD559_06810, A0A2U0SCN1)
  1-(2-carboxyphenylamino)-1-deoxy-D-ribulose 5-phosphate + H(+) = (1S,2R)-1-C-(indol-3-yl)glycerol 3-phosphate + CO2 + H2O [RHEA:23476]
Step 5 of 5: tryptophan synthase (EC 4.2.1.20). Genes: trpB (DD559_18460, A0A2U0SI93), trpA (DD559_18455, A0A2U0SIC1)
  (1S,2R)-1-C-(indol-3-yl)glycerol 3-phosphate + L-serine = D-glyceraldehyde 3-phosphate + L-tryptophan + H2O [RHEA:10532]

Pathway: L-tryptophan biosynthesis (amino-acid biosynthesis) in Sphingomonas pokkalii.
